Organism: Olea europaea
Source: MapMan bin assignment (PLAZA 5.0)

Genes assigned to this bin (2):
- Oeu012031.2
- Oeu011255.1

MapMan bin: Multi-process regulation > Programmed Cell Death (PCD) system > PCD suppressor protein kinase (ADI3)
Identifier: 27.2.7
Parent bin: Multi-process regulation > Programmed Cell Death (PCD) system
